Organism: Homo sapiens
Evidence: text mining, prediction, high-throughput screens or automatic expansion of pathway diagrams; not curated as such by hand

Text-mined or predicted regulation:
Transcription factors without a cited paper, each regulates transcription of [this gene product]: CEBPA, CTCF, E2F4, EGR1, ETS1, FOXA1, FOXP1, GATA3, HNF4A, PRDM14, TFAP2C, ZNF263 [PAZAR, DoRothEA confidence D]; MYB, MYC [RegNetwork, TRED, DoRothEA confidence D]; NR2C2, TCF7 [ReMap, DoRothEA confidence D]; STAT1 [ARACNe-GTEx, PAZAR, DoRothEA confidence D]

Target: PSMD14
Identifier: O00487
Protein name: Ubiquitin C-terminal hydrolase PSMD14